# ABC transporters - Terrisporobacter hibernicus
KEGG pathway tem02010
Organism: Terrisporobacter hibernicus (Prokaryotes > Bacteria > Clostridia > Terrisporobacter)
Projected from a reference pathway through KEGG orthologs, so not all of it need apply to this organism.
Only part of this genome's gene assignments is listed here.
Class: Environmental Information Processing > Membrane transport

The ATP-binding cassette (ABC) transporters form one of the largest known protein families, and are widespread in bacteria, archaea, and eukaryotes. They couple ATP hydrolysis to active transport of a wide variety of substrates such as ions, sugars, lipids, sterols, peptides, proteins, and drugs. The structure of a prokaryotic ABC transporter usually consists of three components; typically two integral membrane proteins each having six transmembrane segments, two peripheral proteins that bind and hydrolyze ATP, and a periplasmic (or lipoprotein) substrate-binding protein. Many of the genes for the three components form operons as in fact observed in many bacterial and archaeal genomes. On the other hand, in a typical eukaryotic ABC transporter, the membrane spanning protein and the ATP-binding protein are fused, forming a multi-domain protein with the membrane-spanning domain (MSD) and the nucleotide-binding domain (NBD).

## Interactions and regulation (reference wiring, genes placed by orthology)
Key: -> activation, -| inhibition, => induced expression, =| repressed expression, --- binding, -+- dissociation, ..> indirect effect, -/- lost interaction, ... state change.
Orthophosphate is linked to the complex of pstB/JW646_13445 [pstB] + pstC (relation type not given)
Lipopolysaccharide is linked to JW646_10270 [wzt] (relation type not given)
Sodium cation is linked to JW646_01390 [natA] (relation type not given)
Spermidine/Putrescine is linked to the complex of JW646_04865 [potA] + JW646_04860 [potB] (relation type not given)
Molybdate is linked to the complex of JW646_12425 [modC]/JW646_13695 [modC] + modA (relation type not given)
L-Arginine/L-Lysine/L-Histidine is linked to the complex of JW646_10970 [artP] + JW646_10975 [artQ] + JW646_02105 [artR]/JW646_10980 [artR] (relation type not given)
S-Methyl-L-cysteine is linked to JW646_07275 [yxeO] (relation type not given)
Maltose/Maltodextrin is linked to ugpC (relation type not given)
Betaine/Choline/L-Proline is linked to JW646_02495 [opuA]/JW646_06445 [opuA] (relation type not given)
Galactose oligosaccharide/Cyclomaltodextrin/Maltodextrin is linked to ugpC (relation type not given)
Melibiose/Raffinose/Isomaltotriose is linked to ugpC (relation type not given)
Mannitol/D-Sorbitol is linked to ugpC (relation type not given)
D-Methionine is linked to the complex of JW646_06645 [metI] + JW646_02460 [metQ] (relation type not given)
Sucrose/Maltose/alpha,alpha-Trehalose is linked to ugpC (relation type not given)
Cellobiose is linked to ugpC (relation type not given)
alpha-1,5-L-Arabinobiose/alpha-1,5-L-Arabinotriose/alpha-1,5-L-Arabinotetraose is linked to ugpC (relation type not given)
Chitobiose is linked to ugpC (relation type not given)
D-Glucose/D-Mannose is linked to ugpC (relation type not given)
Adenosine/Inosine/Uridine is linked to the complex of JW646_03310 [bmpA]/JW646_05315 [bmpA]/JW646_18870 [bmpA] + JW646_18630 [nupB] (relation type not given)
Zinc cation is linked to JW646_17615 [znuC] (relation type not given)
AI-2/D-Ribose/D-Xylose is linked to the complex of rbsA/JW646_00080 [rbsA] + rbsB/JW646_00070 [rbsB] (relation type not given)
Cobalt ion is linked to the complex of cbiQ + JW646_13470 [cbiM] (relation type not given)
Nickel is linked to the complex of cbiQ + JW646_13470 [cbiM] (relation type not given)
Biotin is linked to JW646_19750 [bioY] (relation type not given)
Biotin is linked to the complex of JW646_04225 [ecfT] + JW646_19750 [bioY] (relation type not given)

## Genes
JW646_13470: energy-coupling factor ABC transporter permease [K02007]
cbiQ (JW646_05990): cobalt/nickel transport system permease protein [K02008]
cbiQ (JW646_17695): cobalt/nickel transport system permease protein [K02008]
JW646_12425: ATP-binding cassette domain-containing protein [K02017; EC 7.3.2.5]
JW646_13695: sulfate/molybdate ABC transporter ATP-binding protein [K02017; EC 7.3.2.5]
modA (JW646_12415): molybdate transport system substrate-binding protein [K02020]
modA (JW646_13685): molybdate transport system substrate-binding protein [K02020]
pstB (JW646_05760): phosphate ABC transporter ATP-binding protein PstB [K02036; EC 7.3.2.1]
pstB (JW646_07560): phosphate ABC transporter ATP-binding protein PstB [K02036; EC 7.3.2.1]
JW646_13445: phosphate ABC transporter ATP-binding protein [K02036; EC 7.3.2.1]
pstC (JW646_05770): phosphate transport system permease protein [K02037]
pstC (JW646_07570): phosphate transport system permease protein [K02037]
pstC (JW646_13435): phosphate transport system permease protein [K02037]
JW646_06645: ABC transporter permease [K02072]
JW646_02460: MetQ/NlpA family ABC transporter substrate-binding protein [K02073]
JW646_19750: biotin transporter BioY [K03523]
JW646_02495: ABC transporter ATP-binding protein [K05847; EC 7.6.2.9]
JW646_06445: ABC transporter ATP-binding protein [K05847; EC 7.6.2.9]
rbsD (JW646_13740): D-ribose pyranase [K06726; EC 5.4.99.62]
JW646_03310: BMP family ABC transporter substrate-binding protein [K07335]
JW646_05315: BMP family ABC transporter substrate-binding protein [K07335]
JW646_18870: BMP family ABC transporter substrate-binding protein [K07335]
JW646_10270: ABC transporter ATP-binding protein [K09691; EC 7.5.2.14]
JW646_01390: ATP-binding cassette domain-containing protein [K09697; EC 7.2.2.4]
ftsX (JW646_03120): cell division transport system permease protein [K09811]
ftsE (JW646_03125): cell division transport system ATP-binding protein [K09812]
JW646_17615: metal ABC transporter ATP-binding protein [K09817; EC 7.2.2.20]
ugpC (JW646_09270): multiple sugar transport system ATP-binding protein [K10112; EC 7.5.2.-]
JW646_00070: sugar ABC transporter substrate-binding protein [K10439]
rbsB (JW646_13725): ribose ABC transporter substrate-binding protein RbsB [K10439]
JW646_00080: sugar ABC transporter ATP-binding protein [K10441; EC 7.5.2.7]
rbsA (JW646_13735): ribose ABC transporter ATP-binding protein RbsA [K10441; EC 7.5.2.7]
JW646_04860: ABC transporter permease [K11071]
JW646_04865: ABC transporter ATP-binding protein [K11072; EC 7.6.2.11]
JW646_04225: energy-coupling factor transporter transmembrane protein EcfT [K16785]
JW646_07275: amino acid ABC transporter ATP-binding protein [K16963]
JW646_10975: amino acid ABC transporter permease [K17077]
abc-f (JW646_17550): lincosamide and streptogramin A transport system ATP-binding/permease protein [K19350]
JW646_10970: transporter substrate-binding domain-containing protein [K23059]
JW646_02105: amino acid ABC transporter ATP-binding protein [K23060; EC 7.4.2.1]
JW646_10980: amino acid ABC transporter ATP-binding protein [K23060; EC 7.4.2.1]
JW646_18630: ABC transporter permease [K23535]
